TRNA-queuosine biosynthesis in Chitinophaga dinghuensis

Class: tRNA modification. Proteins placed by automatic annotation (unreviewed entries).

Member: tRNA-guanosine(34) preQ1 transglycosylase (EC 2.4.2.29). Genes: tgt (CLV59_1113, A0A327VJ55)
  7-aminomethyl-7-carbaguanine + guanosine(34) in tRNA = 7-aminomethyl-7-carbaguanosine(34) in tRNA + guanine [RHEA:24104]
Member: S-adenosylmethionine:tRNA ribosyltransferase-isomerase (EC 2.4.99.17). Genes: queA (CLV59_101128, A0A327WAZ9)
  7-aminomethyl-7-carbaguanosine(34) in tRNA + S-adenosyl-L-methionine = epoxyqueuosine(34) in tRNA + adenine + L-methionine + 2 H(+) [RHEA:32155]
Member: epoxyqueuosine reductase (EC 1.17.99.6). Genes: queG (CLV59_104299, A0A327W217)
  epoxyqueuosine(34) in tRNA + AH2 = queuosine(34) in tRNA + A + H2O [RHEA:32159]
